# Nutrient uptake > metal homeostasis > copper > regulation > copper homeostasis co-regulator (KIN17)

Organism: Triticum turgidum
Source: MapMan bin assignment (PLAZA 5.0)

Genes assigned to this bin (4):
TRITD3Av1G022690, TRITD3Bv1G026500, TRITD6Av1G036400, TRITD6Bv1G049390

Identifier: 25.4.3.1.2
Parent bin: Nutrient uptake > metal homeostasis > copper > regulation
